A KEGG organism pathway
Organism: Campylobacter ornithocola (Prokaryotes > Bacteria > Campylobacterota > Campylobacter)
Genes are placed on KEGG's reference pathway by orthology. The organism may not use every step.

Genes:
- xth (CORN_0047): exodeoxyribonuclease III (exonuclease III) [K01142; EC 3.1.11.2]
- ligA (CORN_0758): DNA ligase, NAD-dependent [K01972; EC 6.5.1.2]
- mutY (CORN_0134): A/G-specific adenine glycosylase [K03575; EC 3.2.2.31]
- ung (CORN_0129): uracil-DNA glycosylase, family 1 [K03648; EC 3.2.2.27]
- recJ (CORN_0016): single-stranded-DNA-specific exonuclease [K07462; EC 3.1.-.-]
- nth (CORN_0978): endonuclease III [K10773; EC 3.2.2.-, 4.2.99.18]
- CORN_0577: uracil-DNA glycosylase, family 4 [K21929; EC 3.2.2.27]

The pathway described above: Base excision repair - Campylobacter ornithocola
KEGG pathway coj03410
Class: Genetic Information Processing > Replication and repair

Base excision repair (BER) is the predominant DNA damage repair pathway for the processing of small base lesions, derived from oxidation and alkylation damages. BER is normally defined as DNA repair initiated by lesion-specific DNA glycosylases and completed by either of the two sub-pathways: short-patch BER where only one nucleotide is replaced and long-patch BER where 2-13 nucleotides are replaced. Each sub-pathway of BER relies on the formation of protein complexes that assemble at the site of the DNA lesion and facilitate repair in a coordinated fashion. This process of complex formation appears to provide an increase in specificity and efficiency to the BER pathway, thereby facilitating the maintenance of genome integrity by preventing the accumulation of highly toxic repair intermediates.
